One subsystem of Minicystis-rosea (paromita98/RECONSTRUCTION-OF-GENOME-SCALE-METABOLIC-MODEL), a genome-scale metabolic model of Minicystis rosea: 14 reactions and 12 genes.

1. 4-hydroxybenzaldehyde:NAD+ oxidoreductase, EC 1.2.1.28
   H2O + NAD + p-Hydroxybenzaldehyde <=> 2 H+ + NADH + 4-Hydroxybenzoate  (cytosol)
   Genes: NZ_CP016211_1_13020387_13018873 or NZ_CP016211_1_15517310_15515865 or NZ_CP016211_1_6107594_6108952 or NZ_CP016211_1_6728941_6727532

2. Aromatic alcohol:NAD+ oxidoreductase, EC 1.1.1.90
   NAD + Phenylcarbinol <=> H+ + NADH + Benzaldehyde  (cytosol)
   Genes: NZ_CP016211_1_13302385_13303479

3. Benzaldehyde:NAD+ oxidoreductase, EC 1.2.1.29
   H2O + NAD + Benzaldehyde <=> 2 H+ + NADH + Benzoate  (cytosol)
   Genes: NZ_CP016211_1_15517310_15515865 or NZ_CP016211_1_2927564_2926212 or NZ_CP016211_1_3965251_3966504 or NZ_CP016211_1_6107717_6108952 or NZ_CP016211_1_6728974_6727532

4. cyclohexanol:NAD+ oxidoreductase, EC 1.1.1.90
   H+ + NADH + Cyclohexanone <=> NAD + Hexalin  (cytosol)
   Genes: NZ_CP016211_1_13302385_13303479

5. Phenylethylalcohol:NAD+ oxidoreductase, EC 1.1.1.90
   NAD + 2-phenylethanol <=> H+ + NADH + alpha-Tolualdehyde  (cytosol)
   Genes: NZ_CP016211_1_3667514_3666414

6. 4-Hydroxyphenylethanol:NAD+ oxidoreductase, EC 1.1.1.90
   NAD + Tyrosol <=> H+ + NADH + 4-Hydroxyphenylacetaldehyde  (cytosol)
   Genes: NZ_CP016211_1_3667514_3666414

7. p-Cumic alcohol:NAD+ oxidoreductase, EC 1.1.1.90
   NAD + p-Cumic alcohol <=> H+ + NADH + Cuminaldehyde  (cytosol)
   Genes: NZ_CP016211_1_13302385_13303479

8. 4-Methylbenzyl alcohol:NAD+ oxidoreductase, EC 1.1.1.90
   NAD + 4-Tolylcarbinol <=> H+ + NADH + p-Tolualdehyde  (cytosol)
   Genes: NZ_CP016211_1_13302385_13303479

9. p-Methylbenzaldehyde:NADP+ oxidoreductase, EC 1.2.1.7
   H2O + NADP + p-Tolualdehyde <=> 2 H+ + NADPH + Toluate  (cytosol)
   Genes: NZ_CP016211_1_15299171_15297720 or NZ_CP016211_1_15517310_15515865 or NZ_CP016211_1_2847143_2848453 or NZ_CP016211_1_3965251_3966504 or NZ_CP016211_1_6107594_6108952

10. Benzyl alcohol dehydrogenase, EC 1.1.1.90
   NAD + 3-methylbenzylalcohol <=> H+ + NADH + m-Tolualdehyde  (cytosol)
   Genes: NZ_CP016211_1_13302385_13303479

11. rxn03935, EC 1.2.1.7
   H2O + NADP + m-Tolualdehyde <=> 2 H+ + NADPH + m-toluate  (cytosol)
   Genes: NZ_CP016211_1_15299171_15297720 or NZ_CP016211_1_15517310_15515865 or NZ_CP016211_1_2847143_2848453 or NZ_CP016211_1_3965251_3966504 or NZ_CP016211_1_6107594_6108952

12. rxn03650, EC 1.1.1.90
   NAD + 2-Methylbenzyl alcohol <=> H+ + NADH + o-Tolualdehyde  (cytosol)
   Genes: NZ_CP016211_1_13302385_13303479

13. rxn03934, EC 1.2.1.7
   H2O + NADP + o-Tolualdehyde <=> 2 H+ + NADPH + o-Toluate  (cytosol)
   Genes: NZ_CP016211_1_15299171_15297720 or NZ_CP016211_1_15517310_15515865 or NZ_CP016211_1_2847143_2848453 or NZ_CP016211_1_3965251_3966504 or NZ_CP016211_1_6107594_6108952

14. 3-hydroxybenzaldehyde:NAD+ oxidoreductase, EC 1.2.1.28
   H2O + NAD + 3-Hydroxybenzaldehyde <=> 2 H+ + NADH + 3-Hydroxybenzoate  (cytosol)
   Genes: NZ_CP016211_1_13020387_13018873 or NZ_CP016211_1_15517310_15515865 or NZ_CP016211_1_6107594_6108952 or NZ_CP016211_1_6728941_6727532

Genes: NZ_CP016211_1_13020387_13018873, NZ_CP016211_1_15517310_15515865, NZ_CP016211_1_6107594_6108952, NZ_CP016211_1_6728941_6727532, NZ_CP016211_1_2927564_2926212, NZ_CP016211_1_3965251_3966504, NZ_CP016211_1_6107717_6108952, NZ_CP016211_1_6728974_6727532, NZ_CP016211_1_13302385_13303479, NZ_CP016211_1_3667514_3666414, NZ_CP016211_1_15299171_15297720, NZ_CP016211_1_2847143_2848453

Subsystem: toluene degradation to benzoate